Organism: Falsiroseomonas bella. Proteins placed by automatic annotation (unreviewed entries).

Member: phosphatidylglycerol--prolipoprotein diacylglyceryl transferase (EC 2.5.1.145). Genes: lgt (DFH01_08495, A0A317FCW0)
  L-cysteinyl-[prolipoprotein] + a 1,2-diacyl-sn-glycero-3-phospho-(1'-sn-glycerol) = an S-1,2-diacyl-sn-glyceryl-L-cysteinyl-[prolipoprotein] + sn-glycerol 1-phosphate + H(+) [RHEA:56712]

Pathway: lipoprotein biosynthesis (diacylglyceryl transfer) (protein modification) in Falsiroseomonas bella.
